Nitrate reduction (assimilation) in Paradevosia tibetensis

Class: Nitrogen metabolism. Proteins placed by automatic annotation (unreviewed entries).

Other members. Genes: FNA67_02350 (A0A5B9DJ58)
